MET activates PTPN11

Organism: Rattus norvegicus
Source: Reactome R-RNO-8865999

Inferred computationally, by protein orthology, from the curated human pathway; names of forms and residue numbers follow that pathway's proteins.

PMID: 24951116, 16765027, 10871282

Parent pathway: Signaling by MET

Steps:

Step 1. GAB1 binds PTPN11
Inputs: PTPN11 [cytosol] + HGF:p-4Y-MET:p-5Y-GAB1, HGF:p-4Y-MET:GRB2-1:p-5Y-GAB1 [plasma membrane]
Outputs: HGF:p-4Y-MET:p-5Y-GAB1, HGF:p-4Y-MET:GRB2-1:p-5Y-GAB1:PTPN11 [plasma membrane]
Where:
  HGF:p-4Y-MET:p-5Y-GAB1, HGF:p-4Y-MET:GRB2-1:p-5Y-GAB1 = any of HGF:p-4Y-MET dimer:GRB2-1:p-5Y-GAB1, HGF:p-4Y-MET dimer:p-5Y-GAB1
  HGF:p-4Y-MET dimer:GRB2-1:p-5Y-GAB1 = complex of HGF:p-Y1234,Y1235,Y1349,Y1356-MET dimer, GRB2-1, phospho-Gab1 {O4'-phospho-L-tyrosine at 627, O4'-phospho-L-tyrosine at 659, O4'-phospho-L-tyrosine at 447, O4'-phospho-L-tyrosine at 472, O4'-phospho-L-tyrosine at 589}
  HGF:p-Y1234,Y1235,Y1349,Y1356-MET dimer = complex of 2 HGF dimer:p-Y1234,Y1235,Y1349,Y1356-MET
  HGF dimer:p-Y1234,Y1235,Y1349,Y1356-MET = complex of p-Y1234,Y1235,Y1349,Y1356-MET (Met), HGF dimer
  p-Y1234,Y1235,Y1349,Y1356-MET (Met): with O4'-phospho-L-tyrosine at 1234, O4'-phospho-L-tyrosine at 1235, O4'-phospho-L-tyrosine at 1349, O4'-phospho-L-tyrosine at 1356
  HGF dimer = complex of HGF(32-494), HGF(495-728)
  HGF:p-4Y-MET dimer:p-5Y-GAB1 = complex of HGF:p-Y1234,Y1235,Y1349,Y1356-MET dimer, phospho-Gab1 {O4'-phospho-L-tyrosine at 627, O4'-phospho-L-tyrosine at 659, O4'-phospho-L-tyrosine at 447, O4'-phospho-L-tyrosine at 472, O4'-phospho-L-tyrosine at 589}
  HGF:p-4Y-MET:p-5Y-GAB1, HGF:p-4Y-MET:GRB2-1:p-5Y-GAB1:PTPN11 = complex of PTPN11, HGF:p-4Y-MET:p-5Y-GAB1, HGF:p-4Y-MET:GRB2-1:p-5Y-GAB1
PMID: 17881575, 11684012, 24951116, 16765027, 10871282, 11323411
Follows, from another pathway: MET phosphorylates GAB1 (in MET activates PI3K/AKT signaling)

Members (5): Gab1, Grb2, Hgf, Met, Ptpn11